Organism: Sorghum bicolor
Source: MapMan bin assignment (PLAZA 5.0)

Genes assigned to this bin (1):
- LOC110432693 (protein NEDD1)

MapMan bin: Cytoskeleton organisation > microtubular network > microtubule Tubulin heterodimer formation > gamma-Tubulin Ring Complex (gamma-TuRC) > regulatory component GCP-WD/NEDD1
Identifier: 20.1.2.1.7
Parent bin: Cytoskeleton organisation > microtubular network > microtubule Tubulin heterodimer formation > gamma-Tubulin Ring Complex (gamma-TuRC)
